Siroheme biosynthesis in Corallococcus macrosporus DSM 14697

Class: Porphyrin-containing compound metabolism. Proteins placed by automatic annotation (unreviewed entries).

Sub-pathway: sirohydrochlorin from precorrin-2
Step 1 of 1: precorrin-2 dehydrogenase (EC 1.3.1.76). Genes: MYMAC_002306 (A0A250JTK7)
  precorrin-2 + NAD(+) = sirohydrochlorin + NADH + 2 H(+) [RHEA:15613]

Not placed at a step:
Other members. Genes: MYMAC_002305 (A0A250JST9)
